# Degradation of flavonoids - Imperialibacter roseus
KEGG pathway iro00946
Organism: Imperialibacter roseus (Prokaryotes > Bacteria > Bacteroidota > Imperialibacter)
Genes are placed on KEGG's reference pathway by orthology. The organism may not use every step.
Only part of this genome's gene assignments is listed here.
Class: Metabolism > Biosynthesis of other secondary metabolites

## Reactions
Daidzin => Daidzein. Daidzin + H2O <=> Daidzein + beta-D-Glucose (R13051, EC 3.2.1.21). Catalysed by beta-glucosidase: bglX (RT717_08330), RT717_09060, RT717_09765; beta-glucosidase: RT717_00805.
Genistin => Genistein. Genistin + H2O <=> Genistein + beta-D-Glucose (R13052, EC 3.2.1.21). Catalysed by beta-glucosidase: bglX, RT717_09060, RT717_09765; beta-glucosidase: RT717_00805.
Isoquercitrin => Quercetin. Isoquercitrin + H2O <=> Quercetin + beta-D-Glucose (R13065, EC 3.2.1.21). Catalysed by beta-glucosidase: bglX, RT717_09060, RT717_09765; beta-glucosidase: RT717_00805.
Naringenin 7-O-beta-D-glucoside => Naringenin. Naringenin 7-O-beta-D-glucoside + H2O <=> Naringenin + beta-D-Glucose (R13081, EC 3.2.1.21). Catalysed by beta-glucosidase: bglX, RT717_09060, RT717_09765; beta-glucosidase: RT717_00805.
